FMN biosynthesis in Micromonospora rifamycinica

Class: Cofactor biosynthesis. Proteins placed by automatic annotation (unreviewed entries).

Sub-pathway: FMN from riboflavin (ATP route)
Step 1 of 1: riboflavin kinase (EC 2.7.1.26); FAD synthase (EC 2.7.7.2). Genes: GA0070623_2200 (A0A120F9U6)
  riboflavin + ATP = FMN + ADP + H(+) [RHEA:14357]
  FMN + ATP + H(+) = FAD + diphosphate [RHEA:17237]
